Purine synthesis in Serratia liquefaciens FDAARGOS 125
Subsystem of AGORA2 Serratia liquefaciens FDAARGOS 125, a genome-scale metabolic model of Serratia liquefaciens FDAARGOS 125, version 2.01. It holds 13 reactions and 12 genes.

1. adenylsuccinate lyase (ADSL1r), EC 4.3.2.2
   N6-(1,2-Dicarboxyethyl)-AMP ⇌ AMP + Fumarate  (cytosol)
   Genes: Serratia_liquefaciens_FDAARGOS_125__.RAST.CDS.417

2. adenylosuccinate lyase (ADSL2r), EC 4.3.2.2
   (S)-2-[5-Amino-1-(5-phospho-D-ribosyl)imidazole-4-carboxamido]succinate ⇌ 5-Amino-1-(5-Phospho-D-ribosyl)imidazole-4-carboxamide + Fumarate  (cytosol)
   Genes: Serratia_liquefaciens_FDAARGOS_125__.RAST.CDS.417

3. Phosphoribosylaminoimidazolecarboxamide Formyltransferase (AICART), EC 2.1.2.3
   10-Formyltetrahydrofolate + 5-Amino-1-(5-Phospho-D-ribosyl)imidazole-4-carboxamide ⇌ 5-Formamido-1-(5-phospho-D-ribosyl)imidazole-4-carboxamide + 5,6,7,8-Tetrahydrofolate  (cytosol)
   Genes: Serratia_liquefaciens_FDAARGOS_125__.RAST.CDS.2214 and Serratia_liquefaciens_FDAARGOS_125__.RAST.CDS.2214

4. IMP Cyclohydrolase (IMPC), EC 2.1.2.3, 3.5.4.10
   Water + IMP ⇌ 5-Formamido-1-(5-phospho-D-ribosyl)imidazole-4-carboxamide  (cytosol)
   Genes: Serratia_liquefaciens_FDAARGOS_125__.RAST.CDS.2214 and Serratia_liquefaciens_FDAARGOS_125__.RAST.CDS.2214

5. Glutamine Phosphoribosyldiphosphate Amidotransferase (GLUPRT), EC 2.4.2.14
   L-glutamine + Water + 5-Phospho-alpha-D-ribose 1-diphosphate → L-glutamate + Diphosphate + 5-Phospho-beta-D-ribosylamine  (cytosol)
   Genes: Serratia_liquefaciens_FDAARGOS_125__.RAST.CDS.4077

6. phosphoribosylglycinamide synthetase (PRAGS), EC 6.3.4.13
   ATP + Glycine + 5-Phospho-beta-D-ribosylamine → ADP + N1-(5-Phospho-D-ribosyl)glycinamide + proton + hydrogenphosphate  (cytosol)
   Genes: Serratia_liquefaciens_FDAARGOS_125__.RAST.CDS.2215

7. phosphoribosylglycinamide formyltransferase, irreversible (GARFTi), EC 2.1.2.2
   10-Formyltetrahydrofolate + N1-(5-Phospho-D-ribosyl)glycinamide → N2-Formyl-N1-(5-phospho-D-ribosyl)glycinamide + proton + 5,6,7,8-Tetrahydrofolate  (cytosol)
   Genes: Serratia_liquefaciens_FDAARGOS_125__.RAST.CDS.3868

8. Phosphoribosylformylglycinamidine Synthase (PRFGS), EC 6.3.5.3
   ATP + N2-Formyl-N1-(5-phospho-D-ribosyl)glycinamide + L-glutamine + Water → ADP + 2-(Formamido)-N1-(5-phospho-D-ribosyl)acetamidine + L-glutamate + proton + hydrogenphosphate  (cytosol)
   Genes: unknown gene and Serratia_liquefaciens_FDAARGOS_125__.RAST.CDS.3744 and Serratia_liquefaciens_FDAARGOS_125__.RAST.CDS.3744

9. phosphoribosylaminoimidazole synthase (PRAIS), EC 6.3.3.1
   ATP + 2-(Formamido)-N1-(5-phospho-D-ribosyl)acetamidine → ADP + 5-amino-1-(5-phospho-D-ribosyl)imidazole + 2 proton + hydrogenphosphate  (cytosol)
   Genes: Serratia_liquefaciens_FDAARGOS_125__.RAST.CDS.3869

10. Phosphoribosylaminoimidazole carboxylase (AIRC4), EC 4.1.1.21
   5-amino-1-(5-phospho-D-ribosyl)imidazole + ATP + Bicarbonate → 5-amino-1-(5-phospho-D-ribosyl)imidazole-4-carboxylate + ADP + proton + hydrogenphosphate  (cytosol)
   Genes: Serratia_liquefaciens_FDAARGOS_125__.RAST.CDS.1425 and Serratia_liquefaciens_FDAARGOS_125__.RAST.CDS.1424

11. phosphoribosylaminoimidazolesuccinocarboxamide synthase (PRASCSi), EC 6.3.2.6
   5-amino-1-(5-phospho-D-ribosyl)imidazole-4-carboxylate + L-aspartate + ATP → (S)-2-[5-Amino-1-(5-phospho-D-ribosyl)imidazole-4-carboxamido]succinate + ADP + proton + hydrogenphosphate  (cytosol)
   Genes: Serratia_liquefaciens_FDAARGOS_125__.RAST.CDS.3891

12. GAR transformylase-T (GART), EC 2.1.2.-
   ATP + Formate + N1-(5-Phospho-D-ribosyl)glycinamide → ADP + N2-Formyl-N1-(5-phospho-D-ribosyl)glycinamide + proton + hydrogenphosphate  (cytosol)
   Genes: Serratia_liquefaciens_FDAARGOS_125__.RAST.CDS.4604

13. Insosine Kinase (INSK), EC 2.7.1.73
   ATP + Inosine → ADP + proton + IMP  (cytosol)
   Genes: Serratia_liquefaciens_FDAARGOS_125__.RAST.CDS.1445

Genes: Serratia_liquefaciens_FDAARGOS_125__.RAST.CDS.417, Serratia_liquefaciens_FDAARGOS_125__.RAST.CDS.2214, Serratia_liquefaciens_FDAARGOS_125__.RAST.CDS.1425, Serratia_liquefaciens_FDAARGOS_125__.RAST.CDS.1424, Serratia_liquefaciens_FDAARGOS_125__.RAST.CDS.3868, Serratia_liquefaciens_FDAARGOS_125__.RAST.CDS.4604, Serratia_liquefaciens_FDAARGOS_125__.RAST.CDS.4077, Serratia_liquefaciens_FDAARGOS_125__.RAST.CDS.1445, Serratia_liquefaciens_FDAARGOS_125__.RAST.CDS.2215, Serratia_liquefaciens_FDAARGOS_125__.RAST.CDS.3869, Serratia_liquefaciens_FDAARGOS_125__.RAST.CDS.3891, Serratia_liquefaciens_FDAARGOS_125__.RAST.CDS.3744